# Glyoxylate and dicarboxylate metabolism - Planococcus daihaiensis
KEGG pathway pdai00630
Organism: Planococcus daihaiensis (Prokaryotes > Bacteria > Bacilli > Planococcus)
Projected from a reference pathway through KEGG orthologs, so not all of it need apply to this organism.
Only part of this genome's gene assignments is listed here.
Class: Metabolism > Carbohydrate metabolism

[Reactions]
- Glycine => Ammonia. Glycine + Tetrahydrofolate + NAD+ <=> 5,10-Methylenetetrahydrofolate + Ammonia + CO2 + NADH + H+ (R01221, EC 1.4.1.27). Catalysed by dihydrolipoyl dehydrogenase: lpdA (DHX103_02240); glycine cleavage system T protein (aminomethyltransferase): gcvT (DHX103_15780).
- Isocitrate => Glyoxylate. Isocitrate <=> Succinate + Glyoxylate (R00479, EC 4.1.3.1). Catalysed by isocitrate/methylisocitrate lyase: aceA (DHX103_03040).
- Glycolaldehyde <=> Glycolate. Glycolaldehyde + NAD+ + H2O <=> Glycolate + NADH + H+ (R01333, EC 1.2.1.21). Catalysed by lactaldehyde dehydrogenase / glycolaldehyde dehydrogenase: aldA (DHX103_11780).
- Acetate => Acetyl-CoA. ATP + Acetate + CoA <=> AMP + Diphosphate + Acetyl-CoA (R00235, EC 6.2.1.1). Catalysed by acetyl-CoA synthetase: acsA (DHX103_14245).
